# Cellular respiration > oxidative phosphorylation > NADH dehydrogenase complex > module P (proton translocation) > component ND6/NQO10

Organism: Cardamine hirsuta
Source: MapMan bin assignment (PLAZA 5.0)

Genes assigned to this bin (1):
- CARHR282730

Identifier: 2.4.1.3.7
Parent bin: Cellular respiration > oxidative phosphorylation > NADH dehydrogenase complex > module P (proton translocation)
